L-histidine biosynthesis in Prosthecobacter gellanilyticus

Class: Amino-acid biosynthesis. Proteins placed by automatic annotation (unreviewed entries).

Sub-pathway: L-histidine from 5-phospho-alpha-D-ribose 1-diphosphate
Step 1 of 9: ATP phosphoribosyltransferase (EC 2.4.2.17). Genes: hisG (BGE01nite_35580, A0A512MC06)
  1-(5-phospho-beta-D-ribosyl)-ATP + diphosphate = 5-phospho-alpha-D-ribose 1-diphosphate + ATP [RHEA:18473]
Step 3 of 9: phosphoribosyl-AMP cyclohydrolase (EC 3.5.4.19); phosphoribosyl-ATP diphosphatase (EC 3.6.1.31). Genes: hisI (BGE01nite_53450, A0A512MH59)
  1-(5-phospho-beta-D-ribosyl)-5'-AMP + H2O = 1-(5-phospho-beta-D-ribosyl)-5-[(5-phospho-beta-D-ribosylamino)methylideneamino]imidazole-4-carboxamide [RHEA:20049]
  1-(5-phospho-beta-D-ribosyl)-ATP + H2O = 1-(5-phospho-beta-D-ribosyl)-5'-AMP + diphosphate + H(+) [RHEA:22828]
Step 5 of 9: imidazole glycerol-phosphate synthase (EC 4.3.2.10). Genes: hisF (BGE01nite_25640, A0A512M989)
  5-[(5-phospho-1-deoxy-D-ribulos-1-ylimino)methylamino]-1-(5-phospho-beta-D-ribosyl)imidazole-4-carboxamide + L-glutamine = D-erythro-1-(imidazol-4-yl)glycerol 3-phosphate + 5-amino-1-(5-phospho-beta-D-ribosyl)imidazole-4-carboxamide + L-glutamate + H(+) [RHEA:24793]
Step 5 of 9: imidazole glycerol-phosphate synthase (EC 4.3.2.10); glutaminase (EC 3.5.1.2). Genes: hisH (BGE01nite_24830, A0A512M8Z6)
  5-[(5-phospho-1-deoxy-D-ribulos-1-ylimino)methylamino]-1-(5-phospho-beta-D-ribosyl)imidazole-4-carboxamide + L-glutamine = D-erythro-1-(imidazol-4-yl)glycerol 3-phosphate + 5-amino-1-(5-phospho-beta-D-ribosyl)imidazole-4-carboxamide + L-glutamate + H(+) [RHEA:24793]
  L-glutamine + H2O = L-glutamate + NH4(+) [RHEA:15889]
Step 6 of 9: imidazoleglycerol-phosphate dehydratase (EC 4.2.1.19). Genes: hisB (BGE01nite_24820, A0A512MA28)
  D-erythro-1-(imidazol-4-yl)glycerol 3-phosphate = 3-(imidazol-4-yl)-2-oxopropyl phosphate + H2O [RHEA:11040]
Step 7 of 9: histidinol-phosphate transaminase (EC 2.6.1.9). Genes: hisC (BGE01nite_49820, A0A512MH63)
  L-histidinol phosphate + 2-oxoglutarate = 3-(imidazol-4-yl)-2-oxopropyl phosphate + L-glutamate [RHEA:23744]
Step 8 of 9: histidinol-phosphatase (EC 3.1.3.15). Genes: BGE01nite_32270 (A0A512MB20), hisK (BGE01nite_45400, A0A512MET0)
  L-histidinol phosphate + H2O = L-histidinol + phosphate [RHEA:14465]
Step 9 of 9: histidinol dehydrogenase (EC 1.1.1.23). Genes: hisD1 (BGE01nite_47770, A0A512MFL0)
  L-histidinol + 2 NAD(+) + H2O = L-histidine + 2 NADH + 3 H(+) [RHEA:20641]
